EIF5A hypusination in Wuchereria bancrofti

Class: Protein modification. Proteins placed by automatic annotation (unreviewed entries).

Member: deoxyhypusine monooxygenase (EC 1.14.99.29). Genes: WBA_LOCUS1724 (A0A3P7FBX9)
  [eIF5A protein]-deoxyhypusine + AH2 + O2 = [eIF5A protein]-hypusine + A + H2O [RHEA:14101]
